One subsystem of EMBL GEMs Gemmobacter nectariphilus DSM 15620, a genome-scale metabolic model of Gemmobacter nectariphilus DSM 15620: 17 reactions and 12 genes.
The model file names no subsystems; reactions are grouped by the subsystem or pathway that their identifiers have in BiGG, VMH, KEGG or MetaCyc, so a group may be only a fragment of its pathway.

reaction | equation | compartment | EC | gene rule | PMID
Acetaldehyde reversible transport | Acetaldehyde [extracellular space] ⇌ Acetaldehyde [cytosol] | several | - | none (spontaneous) | -
Benzoate transport (diffusion) | Benzoate [extracellular space] ⇌ Benzoate [cytosol] | several | - | none (spontaneous) | -
Lysine/Cadaverine antiporter | 1,5-Diaminopentane [cytosol] + H+ [extracellular space] + L-Lysine [extracellular space] → H+ [cytosol] + L-Lysine [cytosol] + 1,5-Diaminopentane [extracellular space] | several | - | - | -
CO2 transporter via diffusion | CO2 [extracellular space] ⇌ CO2 [cytosol] | several | - | none (spontaneous) | -
Ethanolamine transport via diffusion  extracellular | Ethanolamine [extracellular space] ⇌ Ethanolamine [cytosol] | several | - | - | -
H2O transport via diffusion | H2O [extracellular space] ⇌ H2O [cytosol] | several | - | none (spontaneous) | -
H2St | Hydrogen sulfide [extracellular space] ⇌ Hydrogen sulfide [cytosol] | several | - | none (spontaneous) | -
L-idonate transport via proton symport, reversible | H+ [extracellular space] + L-Idonate [extracellular space] ⇌ H+ [cytosol] + L-Idonate [cytosol] | several | 3.6.3 | - | -
Potassium reversible transport  via proton symport | H+ [extracellular space] + Potassium [extracellular space] → H+ [cytosol] + Potassium [cytosol] | several | - | WP_028029935.1 or WP_028030378.1 or (WP_028029935.1 and WP_028029936.1) | -
Sodium proton antiporter  HNA is 11 | Sodium [cytosol] + H+ [extracellular space] → H+ [cytosol] + Sodium [extracellular space] | several | - | WP_028031475.1 or WP_028031476.1 or WP_028031477.1 or WP_028031479.1 or WP_028031480.1 | -
Ammonia reversible transport | Ammonium [extracellular space] ⇌ Ammonium [cytosol] | several | - | WP_028029151.1 (can also be spontaneous) | -
NMN permease | NMN [extracellular space] → NMN [cytosol] | several | - | - | -
O2 transport  diffusion | O2 [extracellular space] ⇌ O2 [cytosol] | several | - | none (spontaneous) | -
Phosphate reversible transport via symport | H+ [extracellular space] + Phosphate [extracellular space] ⇌ H+ [cytosol] + Phosphate [cytosol] | several | - | WP_084450653.1 | -
SO4t4 2 | 2 Sodium [extracellular space] + Sulfate [extracellular space] → 2 Sodium [cytosol] + Sulfate [cytosol] | several | - | WP_028029165.1 | -
Spermidine transport out via proton antiport | Spermidine [cytosol] + H+ [extracellular space] → H+ [cytosol] + Spermidine [extracellular space] | several | - | WP_051294229.1 | -
Succinate transport via proton symport | H+ [extracellular space] + Succinate [extracellular space] ⇌ H+ [cytosol] + Succinate [cytosol] | several | - | - | -

Subsystem: Transport, extracellular